Pathway: Bacterial secretion system - Clostridium manihotivorum
KEGG pathway cmah03070
Organism: Clostridium manihotivorum (Prokaryotes > Bacteria > Clostridia > Clostridium)
Derived from the reference map by orthology, which does not show that the pathway is active here.
Class: Environmental Information Processing > Membrane transport

Genes
* secD (C1I91_09805): protein translocase subunit SecD [K03072]
* C1I91_09810: protein translocase subunit SecF [K03074]
* C1I91_03560: preprotein translocase subunit SecE [K03073]
* secG (C1I91_24695): preprotein translocase subunit SecG [K03075]
* C1I91_03740: preprotein translocase subunit SecY [K03076]
* yajC (C1I91_09785): preprotein translocase subunit YajC [K03210]
* C1I91_01235: membrane protein insertase YidC [K03217]
* C1I91_07285: preprotein translocase subunit SecA [K03070; EC 7.4.2.8]
* C1I91_26390: accessory Sec system translocase SecA2 [K03070; EC 7.4.2.8]
* C1I91_17190: signal recognition particle-docking protein FtsY [K03110]
* C1I91_17180: signal recognition particle protein [K03106; EC 3.6.5.4]
